# Nicotinate and nicotinamide metabolism - Arsenicicoccus sp. oral taxon 190
KEGG pathway ars00760
Organism: Arsenicicoccus sp. oral taxon 190 (Prokaryotes > Bacteria > Actinomycetota > Arsenicicoccus)
Genes are placed on KEGG's reference pathway by orthology. The organism may not use every step.
Class: Metabolism > Metabolism of cofactors and vitamins

Reactions:
Nicotinate D-ribonucleotide <=> Deamino-NAD+. ATP + Nicotinate D-ribonucleotide <=> Diphosphate + Deamino-NAD+ (R03005, EC 2.7.7.18). Catalysed by nicotinate-nucleotide adenylyltransferase: ADJ73_10230.
Deamino-NAD+ => NAD+. ATP + Deamino-NAD+ + L-Glutamine + H2O <=> AMP + Diphosphate + NAD+ + L-Glutamate (R00257, EC 6.3.5.1). Catalysed by NAD+ synthase (glutamine-hydrolysing): nadE (ADJ73_03550).
Succinate semialdehyde => Succinate. Succinate semialdehyde + NAD+ + H2O <=> Succinate + NADH + H+ (R00713, EC 1.2.1.16). Catalysed by succinate-semialdehyde dehydrogenase / glutarate-semialdehyde dehydrogenase: gabD2 (ADJ73_00210), ADJ73_04470.
Succinate semialdehyde => Succinate. Succinate semialdehyde + NADP+ + H2O <=> Succinate + NADPH + H+ (R00714, EC 1.2.1.16, 1.2.1.79). Catalysed by succinate-semialdehyde dehydrogenase / glutarate-semialdehyde dehydrogenase: gabD2, ADJ73_04470.
Nicotinate D-ribonucleotide <=> Nicotinate. Nicotinate D-ribonucleotide + Diphosphate + ADP + Orthophosphate <=> Nicotinate + 5-Phospho-alpha-D-ribose 1-diphosphate + ATP + H2O + H+ (R01724, EC 6.3.4.21). Catalysed by nicotinate phosphoribosyltransferase: ADJ73_09390.
Nicotinate D-ribonucleotide => Nicotinate D-ribonucleoside. Nicotinate D-ribonucleotide + H2O <=> Nicotinate D-ribonucleoside + Orthophosphate (R03346, EC 3.1.3.5). Catalysed by 5'-nucleotidase: ADJ73_09585; 5'-nucleotidase: ADJ73_06770.
Nicotinate D-ribonucleoside <=> Nicotinate. Nicotinate D-ribonucleoside + Orthophosphate <=> Nicotinate + alpha-D-Ribose 1-phosphate + H+ (R02295, EC 2.4.2.1). Catalysed by purine-nucleoside phosphorylase: ADJ73_16125.
Deamino-NAD+ => Nicotinate D-ribonucleotide. Deamino-NAD+ + H2O <=> AMP + Nicotinate D-ribonucleotide (R03004, EC 3.6.1.22). Catalysed by NAD+ diphosphatase: ADJ73_08820.
Nicotinamide => Nicotinate. Nicotinamide + H2O <=> Nicotinate + Ammonia (R01268, EC 3.5.1.19). Catalysed by nicotinamidase/pyrazinamidase: ADJ73_09385.
NAD+ => Nicotinamide D-ribonucleotide. NAD+ + H2O <=> AMP + Nicotinamide D-ribonucleotide (R00103, EC 3.6.1.22). Catalysed by NAD+ diphosphatase: ADJ73_08820.
Nicotinamide D-ribonucleotide <=> NAD+. ATP + Nicotinamide D-ribonucleotide <=> Diphosphate + NAD+ (R00137, EC 2.7.7.18). Catalysed by nicotinate-nucleotide adenylyltransferase: ADJ73_10230.
NAD+ => NADP+. ATP + NAD+ <=> ADP + NADP+ (R00104, EC 2.7.1.23). Catalysed by NAD+ kinase: ADJ73_10995.
NAD+ <=> NADP+. NADPH + NAD+ + H+ <=> NADP+ + NADH + H+ (R13176, EC 7.1.1.1). Catalysed by proton-translocating NAD(P)+ transhydrogenase subunit alpha: ADJ73_02780; proton-translocating NAD(P)+ transhydrogenase subunit beta: pntB (ADJ73_02775).
Nicotinamide D-ribonucleotide => Nicotinate D-ribonucleotide. Nicotinamide D-ribonucleotide + H2O <=> Nicotinate D-ribonucleotide + Ammonia (R02322, EC 3.5.1.42). Catalysed by nicotinamide-nucleotide amidase: ADJ73_14660.
Nicotinamide D-ribonucleotide => Nicotinamide-beta-riboside. Nicotinamide D-ribonucleotide + H2O <=> Nicotinamide-beta-riboside + Orthophosphate (R02323, EC 3.1.3.5). Catalysed by 5'-nucleotidase: ADJ73_09585; 5'-nucleotidase: ADJ73_06770.
Nicotinamide-beta-riboside <=> Nicotinamide. Nicotinamide-beta-riboside + Orthophosphate <=> Nicotinamide + alpha-D-Ribose 1-phosphate (R02294, EC 2.4.2.1). Catalysed by purine-nucleoside phosphorylase: ADJ73_16125.
